Isopentenyl diphosphate biosynthesis via mevalonate pathway in Halovenus carboxidivorans

Class: Isoprenoid biosynthesis. Proteins placed by automatic annotation (unreviewed entries).

Sub-pathway: isopentenyl diphosphate from (R)-mevalonate
Step 1 of 3: mevalonate kinase (EC 2.7.1.36). Genes: mvk (GRX03_12160, A0A6B0T2T5)
  (R)-mevalonate + ATP = (R)-5-phosphomevalonate + ADP + H(+) [RHEA:17065]
